Organism: Penicillium rubens Wisconsin 54-1255. Proteins placed by automatic annotation (unreviewed entries).

Sub-pathway: isopentenyl diphosphate from (R)-mevalonate
Step 1 of 3: mevalonate kinase (EC 2.7.1.36). Genes: Pc13g07140 (B6H3Q1)
  (R)-mevalonate + ATP = (R)-5-phosphomevalonate + ADP + H(+) [RHEA:17065]
Step 2 of 3: phosphomevalonate kinase (EC 2.7.4.2). Genes: Pc21g10310 (B6HIH8)
  (R)-5-phosphomevalonate + ATP = (R)-5-diphosphomevalonate + ADP [RHEA:16341]
Step 3 of 3: diphosphomevalonate decarboxylase (EC 4.1.1.33). Genes: Pc22g18320 (B6HU67)
  (R)-5-diphosphomevalonate + ATP = isopentenyl diphosphate + ADP + CO2 + phosphate [RHEA:23732]

Not placed at a step:
Other members. Genes: Pc20g04610 (B6HE32)

Pathway: isopentenyl diphosphate biosynthesis via mevalonate pathway (isoprenoid biosynthesis) in Penicillium rubens Wisconsin 54-1255.
